# Taurine and hypotaurine metabolism - Petaurus breviceps papuanus (sugar glider)
KEGG pathway pbrv00430
Organism: Petaurus breviceps papuanus (sugar glider) (Eukaryotes > Animals > Mammals > other Metatheria)
Projected from a reference pathway through KEGG orthologs, so not all of it need apply to this organism.
Class: Metabolism > Metabolism of other amino acids

## Reactions
- L-Cysteine => 3-Sulfino-L-alanine. L-Cysteine + Oxygen <=> 3-Sulfino-L-alanine (R00893, EC 1.13.11.20). Catalysed by cysteine dioxygenase: CDO1 (138161076).
- L-Cysteate => Taurine. L-Cysteate <=> Taurine + CO2 (R01682, EC 4.1.1.15, 4.1.1.29). Catalysed by glutamate decarboxylase: GAD1 (138155430), GAD2 (138159953), 138171308; sulfinoalanine decarboxylase / aspartate 1-decarboxylase: GADL1 (138161714).
- Taurine => 5-L-Glutamyl-taurine. (5-L-Glutamyl)-peptide + Taurine <=> Peptide + 5-L-Glutamyl-taurine (R01687, EC 2.3.2.2). Catalysed by gamma-glutamyltranspeptidase / glutathione hydrolase: GGT7 (138153429), GGT6 (138162113); gamma-glutamyltranspeptidase / glutathione hydrolase / leukotriene-C4 hydrolase: 138167736, GGT5 (138167741).
- Taurine => Taurocholate. Choloyl-CoA + Taurine <=> CoA + Taurocholate (R03720, EC 2.3.1.65). Catalysed by bile acid-CoA:amino acid N-acyltransferase: BAAT (138163077).
- 3-Sulfino-L-alanine => Hypotaurine. 3-Sulfino-L-alanine <=> Hypotaurine + CO2 (R02466, EC 4.1.1.15, 4.1.1.29). Catalysed by glutamate decarboxylase: GAD1, GAD2, 138171308; sulfinoalanine decarboxylase / aspartate 1-decarboxylase: GADL1.
- Hypotaurine => Taurine. Hypotaurine + NADPH + H+ + Oxygen <=> Taurine + NADP+ + H2O (R12959, EC 1.8.1.-). Catalysed by dimethylaniline monooxygenase (N-oxide forming) / hypotaurine monooxygenase: 138166138.
- Cysteamine => Hypotaurine. Cysteamine + Oxygen <=> Hypotaurine (R02467, EC 1.13.11.19). Catalysed by cysteamine dioxygenase: ADO (138172190).
